# Protein modification > phosphorylation > TKL protein kinase superfamily > LRR-VIII protein kinase families > protein kinase (LRR-VIII-2)

Organism: Tripterygium wilfordii
Source: MapMan bin assignment (PLAZA 5.0)

Genes assigned to this bin (11):
TWI09G1120, TWI38G2049, TWI38G2264, TWI39G0027, TWI39G0328, TWI39G0448, TWI39G0504, TWI39G1181, TWI73G0043, TWI73G0590, TWI73G0799

Identifier: 18.4.1.8.2
Parent bin: Protein modification > phosphorylation > TKL protein kinase superfamily > LRR-VIII protein kinase families
